TMEM50B: predicted functional interactions
Reactome functional interaction network. Organism: Homo sapiens.

- TMEM50B has a predicted functional interaction (classifier score) with LEPROT (0.92), LEPROTL1 (0.92).